Reactions specific to the hybrid N-glycan synthesis pathway

Organism: Sus scrofa
Source: Reactome R-SSC-975574

Inferred computationally, by protein orthology, from the curated human pathway; names of forms and residue numbers follow that pathway's proteins.

Part of: N-glycan antennae elongation in the medial/trans-Golgi

References, PMID: 9061364, 11421343

Steps:

Reaction 1: Addition of a bifurcating GlcNAc to the N-glycan by MGAT3
Reaction: UDP-GlcNAc + NGP → Glycoprotein with bifurcating GlcNAc in position 3
Compartment: Golgi lumen
Catalyst: MGAT3 [Golgi membrane], beta-1,4-mannosylglycoprotein 4-beta-N-acetylglucosaminyltransferase activity (EC 2.4.1.144)
Where:
  UDP-GlcNAc = UDP-N-acetyl-alpha-D-glucosamine(2-)
  NGP = N-glycan
References, PMID: 20395209, 12417419

Genes (1): MGAT3